# orange1.1g038243m.g targets (part 2 of 5)

Organism: Citrus sinensis
Source: PlantRegMap
Method: promoter scan with the factor's binding motif, no further support

Genes with the motif in their promoter, continued:
orange1.1g009234m.g orange1.1g047366m.g orange1.1g026944m.g orange1.1g048553m.g orange1.1g031460m.g orange1.1g011968m.g orange1.1g014846m.g orange1.1g014126m.g orange1.1g038884m.g orange1.1g038870m.g orange1.1g045020m.g orange1.1g044678m.g orange1.1g046968m.g orange1.1g036695m.g orange1.1g001785m.g orange1.1g006806m.g orange1.1g016699m.g orange1.1g002915m.g orange1.1g011727m.g orange1.1g038538m.g orange1.1g014308m.g orange1.1g035351m.g orange1.1g012103m.g orange1.1g002624m.g orange1.1g005247m.g
orange1.1g029978m.g orange1.1g005825m.g orange1.1g011758m.g orange1.1g022676m.g orange1.1g011505m.g orange1.1g023541m.g orange1.1g017170m.g orange1.1g002638m.g orange1.1g046033m.g orange1.1g002824m.g orange1.1g035397m.g orange1.1g037298m.g orange1.1g001366m.g orange1.1g014222m.g orange1.1g009743m.g orange1.1g030441m.g orange1.1g007863m.g orange1.1g009549m.g orange1.1g003926m.g orange1.1g040777m.g orange1.1g015038m.g orange1.1g001701m.g orange1.1g021635m.g orange1.1g002776m.g orange1.1g047911m.g
orange1.1g007284m.g orange1.1g004709m.g orange1.1g035607m.g orange1.1g042945m.g orange1.1g039766m.g orange1.1g016609m.g orange1.1g008584m.g orange1.1g000210m.g orange1.1g016366m.g orange1.1g018950m.g orange1.1g031941m.g orange1.1g001290m.g orange1.1g044800m.g orange1.1g004547m.g orange1.1g041767m.g orange1.1g000120m.g orange1.1g040357m.g orange1.1g028522m.g orange1.1g037129m.g orange1.1g020996m.g orange1.1g009490m.g orange1.1g025497m.g orange1.1g046487m.g orange1.1g035273m.g orange1.1g009109m.g
orange1.1g002295m.g orange1.1g006207m.g orange1.1g004856m.g orange1.1g047987m.g orange1.1g018651m.g orange1.1g010443m.g orange1.1g039819m.g orange1.1g041472m.g orange1.1g048540m.g orange1.1g008821m.g orange1.1g019887m.g orange1.1g047456m.g orange1.1g035454m.g orange1.1g043077m.g orange1.1g042778m.g orange1.1g033799m.g orange1.1g047163m.g orange1.1g001465m.g orange1.1g017225m.g orange1.1g023081m.g orange1.1g016172m.g orange1.1g021988m.g orange1.1g028611m.g orange1.1g014438m.g orange1.1g011435m.g
orange1.1g048389m.g orange1.1g038476m.g orange1.1g041630m.g orange1.1g043682m.g orange1.1g036123m.g orange1.1g010652m.g orange1.1g020987m.g orange1.1g041854m.g orange1.1g016050m.g orange1.1g001172m.g orange1.1g033367m.g orange1.1g035325m.g orange1.1g035432m.g orange1.1g034623m.g orange1.1g040737m.g orange1.1g046730m.g orange1.1g042191m.g orange1.1g007436m.g orange1.1g020026m.g orange1.1g014566m.g orange1.1g020406m.g orange1.1g000421m.g orange1.1g036451m.g orange1.1g034425m.g orange1.1g035960m.g
orange1.1g010586m.g orange1.1g028924m.g orange1.1g002990m.g orange1.1g020776m.g orange1.1g046939m.g orange1.1g010382m.g orange1.1g030226m.g orange1.1g020321m.g orange1.1g039592m.g orange1.1g006559m.g orange1.1g045577m.g orange1.1g033064m.g orange1.1g048827m.g orange1.1g003818m.g orange1.1g000259m.g orange1.1g021056m.g orange1.1g018375m.g orange1.1g017978m.g orange1.1g014905m.g orange1.1g014755m.g orange1.1g000482m.g orange1.1g026781m.g orange1.1g039635m.g orange1.1g044045m.g orange1.1g016455m.g
orange1.1g048792m.g orange1.1g045560m.g orange1.1g042399m.g orange1.1g001838m.g orange1.1g035767m.g orange1.1g044711m.g orange1.1g040573m.g orange1.1g029903m.g orange1.1g003401m.g orange1.1g033789m.g orange1.1g026979m.g orange1.1g005946m.g orange1.1g045656m.g orange1.1g000651m.g orange1.1g027221m.g orange1.1g033030m.g orange1.1g040526m.g orange1.1g037882m.g orange1.1g029444m.g orange1.1g033676m.g orange1.1g025714m.g orange1.1g025457m.g orange1.1g012527m.g orange1.1g036624m.g orange1.1g041698m.g
orange1.1g005756m.g orange1.1g018368m.g orange1.1g001807m.g orange1.1g014371m.g orange1.1g008030m.g orange1.1g048145m.g orange1.1g035520m.g orange1.1g015254m.g orange1.1g014064m.g orange1.1g039390m.g orange1.1g039491m.g orange1.1g039952m.g orange1.1g004662m.g orange1.1g041195m.g orange1.1g029391m.g orange1.1g013484m.g orange1.1g037116m.g orange1.1g035839m.g orange1.1g002757m.g orange1.1g026746m.g orange1.1g016560m.g orange1.1g006340m.g orange1.1g012597m.g orange1.1g014390m.g orange1.1g025162m.g
orange1.1g011622m.g orange1.1g037724m.g orange1.1g030181m.g orange1.1g045292m.g orange1.1g009032m.g orange1.1g008039m.g orange1.1g002273m.g orange1.1g024261m.g orange1.1g010129m.g orange1.1g047555m.g orange1.1g003025m.g orange1.1g048191m.g orange1.1g017279m.g orange1.1g046001m.g orange1.1g023188m.g orange1.1g035411m.g orange1.1g038019m.g orange1.1g035721m.g orange1.1g008975m.g orange1.1g045331m.g orange1.1g043458m.g orange1.1g013798m.g orange1.1g007792m.g orange1.1g041450m.g orange1.1g009700m.g
orange1.1g032744m.g orange1.1g020582m.g orange1.1g044672m.g orange1.1g033010m.g orange1.1g024492m.g orange1.1g005274m.g orange1.1g038071m.g orange1.1g044868m.g orange1.1g028635m.g orange1.1g016933m.g orange1.1g002121m.g orange1.1g011131m.g orange1.1g045668m.g orange1.1g028126m.g orange1.1g043687m.g orange1.1g043637m.g orange1.1g021047m.g orange1.1g039459m.g orange1.1g015397m.g orange1.1g008555m.g orange1.1g046296m.g orange1.1g011068m.g orange1.1g029535m.g orange1.1g006181m.g orange1.1g004881m.g
orange1.1g042007m.g orange1.1g012493m.g orange1.1g019877m.g orange1.1g024089m.g orange1.1g041801m.g orange1.1g008108m.g orange1.1g001186m.g orange1.1g040620m.g orange1.1g043185m.g orange1.1g045349m.g orange1.1g028499m.g orange1.1g011349m.g orange1.1g031529m.g orange1.1g046493m.g orange1.1g027498m.g orange1.1g018945m.g orange1.1g041732m.g orange1.1g005277m.g orange1.1g006454m.g orange1.1g002644m.g orange1.1g033095m.g orange1.1g013895m.g orange1.1g019606m.g orange1.1g021206m.g orange1.1g041539m.g
orange1.1g028305m.g orange1.1g034366m.g orange1.1g018472m.g orange1.1g014584m.g orange1.1g019681m.g orange1.1g037084m.g orange1.1g028931m.g orange1.1g036714m.g orange1.1g011628m.g orange1.1g015739m.g orange1.1g007529m.g orange1.1g046413m.g orange1.1g021787m.g orange1.1g008061m.g orange1.1g021220m.g orange1.1g029547m.g orange1.1g039247m.g orange1.1g001764m.g orange1.1g046314m.g orange1.1g046922m.g orange1.1g030190m.g orange1.1g021656m.g orange1.1g003457m.g orange1.1g045968m.g orange1.1g039642m.g
orange1.1g015503m.g orange1.1g043302m.g orange1.1g046569m.g orange1.1g009612m.g orange1.1g048788m.g orange1.1g028663m.g orange1.1g029185m.g orange1.1g022319m.g orange1.1g044358m.g orange1.1g000830m.g orange1.1g002201m.g orange1.1g006702m.g orange1.1g031707m.g orange1.1g005307m.g orange1.1g007893m.g orange1.1g007017m.g orange1.1g026823m.g orange1.1g033307m.g orange1.1g035729m.g orange1.1g003738m.g orange1.1g024581m.g orange1.1g017822m.g orange1.1g047525m.g orange1.1g027844m.g orange1.1g028872m.g
orange1.1g004780m.g orange1.1g005573m.g orange1.1g011833m.g orange1.1g041218m.g orange1.1g045979m.g orange1.1g003847m.g orange1.1g041864m.g orange1.1g031741m.g orange1.1g019795m.g orange1.1g035888m.g orange1.1g014375m.g orange1.1g007773m.g orange1.1g002079m.g orange1.1g039680m.g orange1.1g032475m.g orange1.1g030625m.g orange1.1g038466m.g orange1.1g044992m.g orange1.1g045395m.g orange1.1g015213m.g orange1.1g047630m.g orange1.1g000669m.g orange1.1g033245m.g orange1.1g039011m.g orange1.1g043554m.g
orange1.1g033019m.g orange1.1g046530m.g orange1.1g036869m.g orange1.1g012960m.g orange1.1g008286m.g orange1.1g015370m.g orange1.1g041950m.g orange1.1g046735m.g orange1.1g044898m.g orange1.1g037334m.g orange1.1g029075m.g orange1.1g047698m.g orange1.1g042891m.g orange1.1g019462m.g orange1.1g006367m.g orange1.1g000621m.g orange1.1g028239m.g orange1.1g043258m.g orange1.1g013121m.g orange1.1g037968m.g orange1.1g043322m.g orange1.1g018802m.g orange1.1g035977m.g orange1.1g040101m.g orange1.1g034049m.g
orange1.1g033912m.g orange1.1g008623m.g orange1.1g039774m.g orange1.1g040587m.g orange1.1g046284m.g orange1.1g017247m.g orange1.1g011423m.g orange1.1g007954m.g orange1.1g048113m.g orange1.1g044225m.g orange1.1g028649m.g orange1.1g011853m.g orange1.1g028749m.g orange1.1g021186m.g orange1.1g012129m.g orange1.1g044564m.g orange1.1g008463m.g orange1.1g033379m.g orange1.1g021471m.g orange1.1g047416m.g orange1.1g037337m.g orange1.1g039756m.g orange1.1g033664m.g orange1.1g017855m.g orange1.1g021550m.g
orange1.1g008532m.g orange1.1g048802m.g orange1.1g004784m.g orange1.1g002536m.g orange1.1g032956m.g orange1.1g035943m.g orange1.1g036003m.g orange1.1g048247m.g orange1.1g021598m.g orange1.1g046141m.g orange1.1g012164m.g orange1.1g000769m.g orange1.1g028417m.g orange1.1g048500m.g orange1.1g045033m.g orange1.1g044403m.g orange1.1g004724m.g orange1.1g036255m.g orange1.1g038825m.g orange1.1g022811m.g orange1.1g045661m.g orange1.1g042974m.g orange1.1g035466m.g orange1.1g040823m.g orange1.1g000350m.g
orange1.1g000464m.g orange1.1g045195m.g orange1.1g041332m.g orange1.1g006062m.g orange1.1g004047m.g orange1.1g005651m.g orange1.1g013319m.g orange1.1g009215m.g orange1.1g009805m.g orange1.1g036987m.g orange1.1g016790m.g orange1.1g019390m.g orange1.1g043932m.g orange1.1g014202m.g orange1.1g013245m.g orange1.1g042290m.g orange1.1g041420m.g orange1.1g016704m.g orange1.1g033261m.g orange1.1g021287m.g orange1.1g039583m.g orange1.1g025938m.g orange1.1g000815m.g orange1.1g036786m.g orange1.1g004889m.g
orange1.1g038176m.g orange1.1g010049m.g orange1.1g015500m.g orange1.1g040695m.g orange1.1g037073m.g orange1.1g039926m.g orange1.1g037174m.g orange1.1g016003m.g orange1.1g001922m.g orange1.1g020104m.g orange1.1g002390m.g orange1.1g019810m.g orange1.1g008004m.g orange1.1g034842m.g orange1.1g023578m.g orange1.1g037918m.g orange1.1g014352m.g orange1.1g047916m.g orange1.1g023214m.g orange1.1g034761m.g orange1.1g046697m.g orange1.1g048581m.g orange1.1g046966m.g orange1.1g045766m.g orange1.1g042759m.g
orange1.1g034974m.g orange1.1g047757m.g orange1.1g033488m.g orange1.1g027211m.g orange1.1g048568m.g orange1.1g039909m.g orange1.1g032588m.g orange1.1g041680m.g orange1.1g022357m.g orange1.1g047533m.g orange1.1g010050m.g orange1.1g037739m.g orange1.1g044747m.g orange1.1g046051m.g orange1.1g038810m.g orange1.1g040611m.g orange1.1g045868m.g orange1.1g019536m.g orange1.1g022890m.g orange1.1g039917m.g orange1.1g025970m.g orange1.1g021890m.g orange1.1g035422m.g orange1.1g013959m.g orange1.1g001767m.g
orange1.1g037716m.g orange1.1g021974m.g orange1.1g000161m.g orange1.1g042286m.g orange1.1g000731m.g orange1.1g015643m.g orange1.1g036338m.g orange1.1g016045m.g orange1.1g038077m.g orange1.1g023105m.g orange1.1g010403m.g orange1.1g039882m.g orange1.1g036880m.g orange1.1g030208m.g orange1.1g012251m.g orange1.1g007940m.g orange1.1g046405m.g orange1.1g037553m.g orange1.1g042883m.g orange1.1g007084m.g orange1.1g021851m.g orange1.1g028026m.g orange1.1g018326m.g orange1.1g034807m.g orange1.1g032658m.g
orange1.1g047711m.g orange1.1g024726m.g orange1.1g017595m.g orange1.1g035998m.g orange1.1g032500m.g orange1.1g043828m.g orange1.1g004755m.g orange1.1g018882m.g orange1.1g014189m.g orange1.1g015907m.g orange1.1g044719m.g orange1.1g042780m.g orange1.1g004536m.g orange1.1g007253m.g orange1.1g037551m.g orange1.1g016368m.g orange1.1g048602m.g orange1.1g013305m.g orange1.1g017587m.g orange1.1g006053m.g orange1.1g020215m.g orange1.1g025290m.g orange1.1g016411m.g orange1.1g015028m.g orange1.1g042600m.g
orange1.1g035144m.g orange1.1g014356m.g orange1.1g038419m.g orange1.1g029405m.g orange1.1g016542m.g orange1.1g006642m.g orange1.1g037927m.g orange1.1g033699m.g orange1.1g007424m.g orange1.1g000827m.g orange1.1g029869m.g orange1.1g029026m.g orange1.1g025624m.g orange1.1g046320m.g orange1.1g009420m.g orange1.1g001177m.g orange1.1g022462m.g orange1.1g044599m.g orange1.1g047714m.g orange1.1g043426m.g orange1.1g031228m.g orange1.1g000884m.g orange1.1g041426m.g orange1.1g010751m.g orange1.1g043186m.g
orange1.1g013527m.g orange1.1g009624m.g orange1.1g034104m.g orange1.1g035337m.g orange1.1g011482m.g orange1.1g045832m.g orange1.1g005345m.g orange1.1g022700m.g orange1.1g029220m.g orange1.1g016635m.g orange1.1g026455m.g orange1.1g026272m.g orange1.1g019307m.g orange1.1g027870m.g orange1.1g006222m.g orange1.1g014281m.g orange1.1g034241m.g orange1.1g008391m.g orange1.1g024897m.g orange1.1g040013m.g orange1.1g028699m.g orange1.1g043324m.g orange1.1g018771m.g orange1.1g040546m.g orange1.1g036915m.g
orange1.1g006665m.g orange1.1g046582m.g orange1.1g016870m.g orange1.1g012274m.g orange1.1g011411m.g orange1.1g010784m.g orange1.1g022386m.g orange1.1g000340m.g orange1.1g015219m.g orange1.1g035634m.g orange1.1g042150m.g orange1.1g041543m.g orange1.1g004155m.g orange1.1g046633m.g orange1.1g044523m.g orange1.1g031229m.g orange1.1g014841m.g orange1.1g015269m.g orange1.1g013571m.g orange1.1g024411m.g orange1.1g026646m.g orange1.1g047048m.g orange1.1g004760m.g orange1.1g036782m.g orange1.1g034927m.g
orange1.1g017888m.g orange1.1g027503m.g orange1.1g039315m.g orange1.1g042509m.g orange1.1g014993m.g orange1.1g034057m.g orange1.1g005532m.g orange1.1g044818m.g orange1.1g003544m.g orange1.1g037924m.g orange1.1g039295m.g orange1.1g037863m.g orange1.1g021355m.g orange1.1g020253m.g orange1.1g044979m.g orange1.1g019150m.g orange1.1g034010m.g orange1.1g042694m.g orange1.1g043847m.g orange1.1g015516m.g orange1.1g027329m.g orange1.1g046813m.g orange1.1g041840m.g orange1.1g035483m.g orange1.1g012781m.g
orange1.1g022468m.g orange1.1g001620m.g orange1.1g003313m.g orange1.1g008389m.g orange1.1g001134m.g orange1.1g029942m.g orange1.1g018218m.g orange1.1g022955m.g orange1.1g021941m.g orange1.1g018560m.g orange1.1g042352m.g orange1.1g047927m.g orange1.1g039410m.g orange1.1g014754m.g orange1.1g041479m.g orange1.1g043062m.g orange1.1g039683m.g orange1.1g048294m.g orange1.1g013943m.g orange1.1g015117m.g orange1.1g009412m.g orange1.1g038992m.g orange1.1g048416m.g orange1.1g012968m.g orange1.1g048557m.g
orange1.1g033259m.g orange1.1g048346m.g orange1.1g031498m.g orange1.1g042356m.g orange1.1g032978m.g orange1.1g025547m.g orange1.1g042794m.g orange1.1g010670m.g orange1.1g042473m.g orange1.1g015112m.g orange1.1g017024m.g orange1.1g000467m.g orange1.1g045334m.g orange1.1g000616m.g orange1.1g042660m.g orange1.1g045316m.g orange1.1g032017m.g orange1.1g019356m.g orange1.1g033455m.g orange1.1g016836m.g orange1.1g024759m.g orange1.1g002882m.g orange1.1g022233m.g orange1.1g022829m.g orange1.1g037046m.g
orange1.1g037956m.g orange1.1g005181m.g orange1.1g037546m.g orange1.1g043058m.g orange1.1g045716m.g orange1.1g025077m.g orange1.1g035446m.g orange1.1g004188m.g orange1.1g042377m.g orange1.1g018298m.g orange1.1g038737m.g orange1.1g025071m.g orange1.1g014818m.g orange1.1g016939m.g orange1.1g043666m.g orange1.1g002489m.g orange1.1g044443m.g orange1.1g013079m.g orange1.1g006962m.g orange1.1g011659m.g orange1.1g030631m.g orange1.1g005368m.g orange1.1g047538m.g orange1.1g000099m.g orange1.1g001896m.g
orange1.1g002703m.g orange1.1g008301m.g orange1.1g001624m.g orange1.1g035339m.g orange1.1g008967m.g orange1.1g022850m.g orange1.1g000586m.g orange1.1g040952m.g orange1.1g045071m.g orange1.1g011145m.g orange1.1g022333m.g orange1.1g044670m.g orange1.1g030887m.g orange1.1g041282m.g orange1.1g043400m.g orange1.1g021738m.g orange1.1g038768m.g orange1.1g016183m.g orange1.1g038900m.g orange1.1g026103m.g orange1.1g044118m.g orange1.1g033893m.g orange1.1g020120m.g orange1.1g008649m.g orange1.1g047326m.g
orange1.1g009613m.g orange1.1g037091m.g orange1.1g046602m.g orange1.1g033149m.g orange1.1g013443m.g orange1.1g039347m.g orange1.1g043136m.g orange1.1g009148m.g orange1.1g018035m.g orange1.1g041565m.g orange1.1g040454m.g orange1.1g036182m.g orange1.1g037937m.g orange1.1g041989m.g orange1.1g030786m.g orange1.1g008187m.g orange1.1g020205m.g orange1.1g010175m.g orange1.1g035650m.g orange1.1g041285m.g orange1.1g007291m.g orange1.1g000837m.g orange1.1g030939m.g orange1.1g040480m.g orange1.1g002676m.g
orange1.1g046009m.g orange1.1g045930m.g orange1.1g023284m.g orange1.1g001844m.g orange1.1g027379m.g orange1.1g009574m.g orange1.1g026301m.g orange1.1g030613m.g orange1.1g033472m.g orange1.1g000127m.g orange1.1g033661m.g orange1.1g025458m.g orange1.1g024892m.g orange1.1g004869m.g orange1.1g012004m.g orange1.1g025298m.g orange1.1g031898m.g orange1.1g048671m.g orange1.1g004016m.g orange1.1g003153m.g orange1.1g028613m.g orange1.1g047258m.g orange1.1g017634m.g orange1.1g026298m.g orange1.1g045810m.g
orange1.1g029195m.g orange1.1g001088m.g orange1.1g045399m.g orange1.1g007263m.g orange1.1g002562m.g orange1.1g001054m.g orange1.1g047674m.g orange1.1g019272m.g orange1.1g046899m.g orange1.1g035384m.g orange1.1g025558m.g orange1.1g048425m.g orange1.1g044850m.g orange1.1g034789m.g orange1.1g038122m.g orange1.1g047455m.g orange1.1g035594m.g orange1.1g011535m.g orange1.1g045400m.g orange1.1g036154m.g orange1.1g011415m.g orange1.1g043937m.g orange1.1g040436m.g orange1.1g030289m.g orange1.1g004261m.g
orange1.1g041499m.g orange1.1g012476m.g orange1.1g015560m.g orange1.1g014689m.g orange1.1g028014m.g orange1.1g020447m.g orange1.1g005908m.g orange1.1g041696m.g orange1.1g046777m.g orange1.1g000279m.g orange1.1g019032m.g orange1.1g007020m.g orange1.1g043224m.g orange1.1g006035m.g orange1.1g034932m.g orange1.1g023287m.g orange1.1g020219m.g orange1.1g020339m.g orange1.1g018672m.g orange1.1g018463m.g orange1.1g004955m.g orange1.1g014424m.g orange1.1g037262m.g orange1.1g035905m.g orange1.1g006250m.g
orange1.1g031880m.g orange1.1g040036m.g orange1.1g048609m.g orange1.1g010937m.g orange1.1g041259m.g orange1.1g000790m.g orange1.1g012852m.g orange1.1g014094m.g orange1.1g016580m.g orange1.1g007248m.g orange1.1g038003m.g orange1.1g002346m.g orange1.1g009588m.g orange1.1g019818m.g orange1.1g043049m.g orange1.1g041043m.g orange1.1g030248m.g orange1.1g019151m.g orange1.1g017919m.g orange1.1g035081m.g orange1.1g038558m.g orange1.1g047768m.g orange1.1g030472m.g orange1.1g027010m.g orange1.1g027210m.g
orange1.1g007743m.g orange1.1g041487m.g orange1.1g018223m.g orange1.1g003772m.g orange1.1g038499m.g orange1.1g039223m.g orange1.1g018353m.g orange1.1g040316m.g orange1.1g018193m.g orange1.1g022238m.g orange1.1g012663m.g orange1.1g044134m.g orange1.1g009657m.g orange1.1g037942m.g orange1.1g010062m.g orange1.1g042885m.g orange1.1g033614m.g orange1.1g042221m.g orange1.1g042838m.g orange1.1g036284m.g orange1.1g018069m.g orange1.1g046682m.g orange1.1g044881m.g orange1.1g013231m.g orange1.1g002350m.g
orange1.1g003864m.g orange1.1g024029m.g orange1.1g011625m.g orange1.1g028571m.g orange1.1g017689m.g orange1.1g041849m.g orange1.1g005235m.g orange1.1g037682m.g orange1.1g015545m.g orange1.1g047737m.g orange1.1g015573m.g orange1.1g008049m.g orange1.1g018249m.g orange1.1g012463m.g orange1.1g038983m.g orange1.1g010375m.g orange1.1g043731m.g orange1.1g034793m.g orange1.1g043634m.g orange1.1g048010m.g orange1.1g005051m.g orange1.1g033704m.g orange1.1g005105m.g orange1.1g022279m.g orange1.1g016832m.g
orange1.1g035992m.g orange1.1g004762m.g orange1.1g004824m.g orange1.1g008592m.g orange1.1g026216m.g orange1.1g009061m.g orange1.1g045120m.g orange1.1g008099m.g orange1.1g034145m.g orange1.1g032318m.g orange1.1g005832m.g orange1.1g037821m.g orange1.1g019374m.g orange1.1g019537m.g orange1.1g041198m.g orange1.1g041190m.g orange1.1g014362m.g orange1.1g048767m.g orange1.1g039715m.g orange1.1g011438m.g orange1.1g004553m.g orange1.1g047431m.g orange1.1g038282m.g orange1.1g031951m.g orange1.1g014260m.g
orange1.1g036465m.g orange1.1g025212m.g orange1.1g046499m.g orange1.1g035988m.g orange1.1g036298m.g orange1.1g048284m.g orange1.1g012253m.g orange1.1g016763m.g orange1.1g041946m.g orange1.1g017089m.g orange1.1g018484m.g orange1.1g045675m.g orange1.1g015794m.g orange1.1g023495m.g orange1.1g010324m.g orange1.1g016606m.g orange1.1g045136m.g orange1.1g014250m.g orange1.1g039061m.g orange1.1g021084m.g orange1.1g035984m.g orange1.1g030350m.g orange1.1g007124m.g orange1.1g035163m.g orange1.1g033761m.g
orange1.1g048448m.g orange1.1g045724m.g orange1.1g015775m.g orange1.1g046456m.g orange1.1g003059m.g orange1.1g046598m.g orange1.1g007433m.g orange1.1g038967m.g orange1.1g012099m.g orange1.1g047654m.g orange1.1g021017m.g orange1.1g038389m.g orange1.1g037772m.g orange1.1g030316m.g orange1.1g036977m.g orange1.1g011885m.g orange1.1g008818m.g orange1.1g011564m.g orange1.1g002566m.g orange1.1g042406m.g orange1.1g017346m.g orange1.1g044691m.g orange1.1g048729m.g orange1.1g036967m.g orange1.1g004120m.g
orange1.1g042346m.g orange1.1g006853m.g orange1.1g011186m.g orange1.1g027748m.g orange1.1g026929m.g orange1.1g005250m.g orange1.1g037718m.g orange1.1g034405m.g orange1.1g012947m.g orange1.1g035238m.g orange1.1g009242m.g orange1.1g017532m.g orange1.1g039105m.g orange1.1g038075m.g orange1.1g039600m.g orange1.1g028829m.g orange1.1g040450m.g orange1.1g006204m.g orange1.1g041521m.g orange1.1g044977m.g orange1.1g006199m.g orange1.1g012264m.g orange1.1g048333m.g orange1.1g017119m.g orange1.1g045610m.g
orange1.1g013389m.g orange1.1g008177m.g orange1.1g010579m.g orange1.1g005187m.g orange1.1g040182m.g orange1.1g036120m.g orange1.1g032427m.g orange1.1g019774m.g orange1.1g038894m.g orange1.1g015322m.g orange1.1g014353m.g orange1.1g034441m.g orange1.1g014650m.g orange1.1g020742m.g orange1.1g038133m.g orange1.1g040964m.g orange1.1g010224m.g orange1.1g047296m.g orange1.1g036914m.g orange1.1g018605m.g orange1.1g043628m.g orange1.1g009747m.g orange1.1g035682m.g orange1.1g019518m.g orange1.1g034418m.g
orange1.1g037395m.g orange1.1g009350m.g orange1.1g045414m.g orange1.1g015179m.g orange1.1g033574m.g orange1.1g037065m.g orange1.1g026976m.g orange1.1g046071m.g orange1.1g008984m.g orange1.1g015443m.g orange1.1g027808m.g orange1.1g033167m.g orange1.1g047089m.g orange1.1g024139m.g orange1.1g000272m.g orange1.1g028894m.g orange1.1g041333m.g orange1.1g034203m.g orange1.1g008348m.g orange1.1g013166m.g orange1.1g041373m.g orange1.1g007785m.g orange1.1g029545m.g orange1.1g035282m.g orange1.1g010019m.g
orange1.1g035818m.g orange1.1g016353m.g orange1.1g025815m.g orange1.1g038933m.g orange1.1g000257m.g orange1.1g039758m.g orange1.1g035569m.g orange1.1g037814m.g orange1.1g016589m.g orange1.1g004145m.g orange1.1g008150m.g orange1.1g028773m.g orange1.1g013632m.g orange1.1g000426m.g orange1.1g026596m.g orange1.1g021592m.g orange1.1g011333m.g orange1.1g034400m.g orange1.1g025418m.g orange1.1g045042m.g orange1.1g028546m.g orange1.1g045627m.g orange1.1g046613m.g orange1.1g048551m.g orange1.1g011353m.g
orange1.1g038093m.g orange1.1g010694m.g orange1.1g045238m.g orange1.1g035611m.g orange1.1g017497m.g orange1.1g029795m.g orange1.1g014294m.g orange1.1g037958m.g orange1.1g016069m.g orange1.1g036376m.g orange1.1g038004m.g orange1.1g011430m.g orange1.1g040373m.g orange1.1g022553m.g orange1.1g019514m.g orange1.1g047475m.g orange1.1g015768m.g orange1.1g043316m.g orange1.1g030425m.g orange1.1g000516m.g orange1.1g042060m.g orange1.1g044980m.g orange1.1g002218m.g orange1.1g019884m.g orange1.1g046089m.g
orange1.1g036042m.g orange1.1g048053m.g orange1.1g039969m.g orange1.1g028897m.g orange1.1g039095m.g orange1.1g044037m.g orange1.1g013250m.g orange1.1g022331m.g orange1.1g044346m.g orange1.1g005060m.g orange1.1g012387m.g orange1.1g044132m.g orange1.1g003220m.g orange1.1g001175m.g orange1.1g017825m.g orange1.1g003954m.g orange1.1g015524m.g orange1.1g035333m.g orange1.1g030659m.g orange1.1g044636m.g orange1.1g010417m.g orange1.1g008837m.g orange1.1g018374m.g orange1.1g017819m.g orange1.1g036559m.g
orange1.1g025319m.g orange1.1g032032m.g orange1.1g033262m.g orange1.1g004114m.g orange1.1g007492m.g orange1.1g039021m.g orange1.1g017636m.g orange1.1g000985m.g orange1.1g028632m.g orange1.1g027763m.g orange1.1g031476m.g orange1.1g014928m.g orange1.1g035756m.g orange1.1g047294m.g orange1.1g047103m.g orange1.1g042451m.g orange1.1g041956m.g orange1.1g028801m.g orange1.1g047584m.g orange1.1g017081m.g orange1.1g024791m.g orange1.1g013011m.g orange1.1g008458m.g orange1.1g035864m.g orange1.1g001412m.g
orange1.1g041492m.g orange1.1g020227m.g orange1.1g041502m.g orange1.1g048583m.g orange1.1g015441m.g orange1.1g013774m.g orange1.1g028843m.g orange1.1g044007m.g orange1.1g047445m.g orange1.1g038402m.g orange1.1g007938m.g orange1.1g023192m.g orange1.1g003580m.g orange1.1g038645m.g orange1.1g008879m.g orange1.1g032202m.g orange1.1g003501m.g orange1.1g021486m.g orange1.1g016640m.g orange1.1g039550m.g orange1.1g048215m.g orange1.1g030971m.g orange1.1g048079m.g orange1.1g006294m.g orange1.1g026446m.g
orange1.1g040442m.g orange1.1g006334m.g orange1.1g028797m.g orange1.1g013841m.g orange1.1g006641m.g orange1.1g040602m.g orange1.1g028812m.g orange1.1g025685m.g orange1.1g024710m.g orange1.1g013396m.g orange1.1g041078m.g orange1.1g005758m.g orange1.1g037980m.g orange1.1g015480m.g orange1.1g037325m.g orange1.1g030384m.g orange1.1g025409m.g orange1.1g017118m.g orange1.1g024780m.g orange1.1g001921m.g orange1.1g048093m.g orange1.1g036310m.g orange1.1g001450m.g orange1.1g031927m.g orange1.1g045129m.g
orange1.1g031819m.g orange1.1g027933m.g orange1.1g029773m.g orange1.1g018731m.g orange1.1g036652m.g orange1.1g012785m.g orange1.1g038852m.g orange1.1g008783m.g orange1.1g040083m.g orange1.1g005099m.g orange1.1g044586m.g orange1.1g041277m.g orange1.1g037810m.g orange1.1g041121m.g orange1.1g017386m.g orange1.1g001748m.g orange1.1g038685m.g orange1.1g001373m.g orange1.1g031773m.g orange1.1g022862m.g orange1.1g000940m.g orange1.1g048169m.g orange1.1g025070m.g orange1.1g002408m.g orange1.1g001978m.g
orange1.1g005654m.g orange1.1g023102m.g orange1.1g007139m.g orange1.1g042508m.g orange1.1g007890m.g orange1.1g032871m.g orange1.1g020653m.g orange1.1g009149m.g orange1.1g002731m.g orange1.1g012114m.g orange1.1g028875m.g orange1.1g005749m.g orange1.1g031755m.g orange1.1g039714m.g orange1.1g008016m.g orange1.1g006803m.g orange1.1g041288m.g orange1.1g033003m.g orange1.1g046684m.g orange1.1g001954m.g orange1.1g038749m.g orange1.1g034594m.g orange1.1g029206m.g orange1.1g005260m.g orange1.1g041368m.g
orange1.1g042640m.g orange1.1g040226m.g orange1.1g043466m.g orange1.1g046501m.g orange1.1g000643m.g orange1.1g033126m.g orange1.1g039585m.g orange1.1g025718m.g orange1.1g028583m.g orange1.1g041878m.g orange1.1g046453m.g orange1.1g009165m.g orange1.1g005183m.g orange1.1g011574m.g orange1.1g011477m.g orange1.1g030170m.g orange1.1g031432m.g orange1.1g004000m.g orange1.1g025339m.g orange1.1g011680m.g orange1.1g002015m.g orange1.1g001461m.g orange1.1g035670m.g orange1.1g030717m.g orange1.1g036599m.g
orange1.1g037351m.g orange1.1g042284m.g orange1.1g027536m.g orange1.1g006102m.g orange1.1g038961m.g orange1.1g043721m.g orange1.1g036470m.g orange1.1g039866m.g orange1.1g026004m.g orange1.1g047735m.g orange1.1g024816m.g orange1.1g001359m.g orange1.1g018215m.g orange1.1g029406m.g orange1.1g023069m.g orange1.1g026855m.g orange1.1g000582m.g orange1.1g020735m.g orange1.1g015122m.g orange1.1g042564m.g orange1.1g029256m.g orange1.1g018404m.g orange1.1g042663m.g orange1.1g048714m.g orange1.1g047450m.g
orange1.1g029809m.g orange1.1g021106m.g orange1.1g006427m.g orange1.1g005737m.g orange1.1g009785m.g orange1.1g011146m.g orange1.1g010627m.g orange1.1g039471m.g orange1.1g007058m.g orange1.1g045086m.g orange1.1g037647m.g orange1.1g044743m.g orange1.1g012967m.g orange1.1g046882m.g orange1.1g024820m.g orange1.1g011961m.g orange1.1g046892m.g orange1.1g034483m.g orange1.1g023540m.g orange1.1g041921m.g orange1.1g007703m.g orange1.1g038384m.g orange1.1g015010m.g orange1.1g031189m.g orange1.1g031305m.g
orange1.1g015547m.g orange1.1g025007m.g orange1.1g023422m.g orange1.1g047256m.g orange1.1g017402m.g orange1.1g039503m.g orange1.1g047631m.g orange1.1g020493m.g orange1.1g006669m.g orange1.1g041371m.g orange1.1g041765m.g orange1.1g019898m.g orange1.1g042362m.g orange1.1g034276m.g orange1.1g045622m.g orange1.1g016106m.g orange1.1g033759m.g orange1.1g029634m.g orange1.1g005834m.g orange1.1g021266m.g orange1.1g014751m.g orange1.1g030852m.g orange1.1g036731m.g orange1.1g024226m.g orange1.1g046165m.g
orange1.1g012938m.g orange1.1g045030m.g orange1.1g027896m.g orange1.1g000205m.g orange1.1g043709m.g orange1.1g013533m.g orange1.1g001745m.g orange1.1g021733m.g orange1.1g039900m.g orange1.1g044254m.g orange1.1g000007m.g orange1.1g026871m.g orange1.1g018425m.g orange1.1g016021m.g orange1.1g042848m.g orange1.1g043785m.g orange1.1g037228m.g orange1.1g036565m.g orange1.1g035214m.g orange1.1g048374m.g orange1.1g020852m.g orange1.1g018965m.g orange1.1g036232m.g orange1.1g036137m.g orange1.1g007303m.g
orange1.1g036648m.g orange1.1g034695m.g orange1.1g040574m.g orange1.1g014147m.g orange1.1g018847m.g orange1.1g038585m.g orange1.1g017478m.g orange1.1g012041m.g orange1.1g044722m.g orange1.1g043659m.g orange1.1g012975m.g orange1.1g001285m.g orange1.1g039154m.g orange1.1g014463m.g orange1.1g036426m.g orange1.1g044491m.g orange1.1g036737m.g orange1.1g035044m.g orange1.1g016149m.g orange1.1g001039m.g orange1.1g001413m.g orange1.1g047625m.g orange1.1g035537m.g orange1.1g043555m.g orange1.1g038564m.g
orange1.1g033857m.g orange1.1g032389m.g orange1.1g035306m.g orange1.1g044767m.g orange1.1g047553m.g orange1.1g033362m.g orange1.1g046025m.g orange1.1g048756m.g orange1.1g001365m.g orange1.1g046987m.g orange1.1g019763m.g orange1.1g002352m.g orange1.1g039249m.g orange1.1g039848m.g orange1.1g009857m.g orange1.1g034631m.g orange1.1g036195m.g orange1.1g046476m.g orange1.1g015939m.g orange1.1g043512m.g orange1.1g027788m.g orange1.1g020460m.g orange1.1g027000m.g orange1.1g003957m.g orange1.1g009973m.g
orange1.1g000758m.g orange1.1g048577m.g orange1.1g005735m.g orange1.1g042398m.g orange1.1g001238m.g orange1.1g040288m.g orange1.1g003057m.g orange1.1g028358m.g orange1.1g013391m.g orange1.1g042491m.g orange1.1g019841m.g orange1.1g041810m.g orange1.1g009448m.g orange1.1g002766m.g orange1.1g016720m.g orange1.1g039385m.g orange1.1g047041m.g orange1.1g038637m.g orange1.1g003769m.g orange1.1g042831m.g orange1.1g028292m.g orange1.1g017895m.g orange1.1g026830m.g orange1.1g035348m.g orange1.1g035376m.g
orange1.1g038972m.g orange1.1g042825m.g orange1.1g014092m.g orange1.1g006722m.g orange1.1g013045m.g orange1.1g025178m.g orange1.1g034422m.g orange1.1g006210m.g orange1.1g019209m.g orange1.1g012907m.g orange1.1g037717m.g orange1.1g037240m.g orange1.1g019375m.g orange1.1g001860m.g orange1.1g041451m.g orange1.1g021175m.g orange1.1g043344m.g orange1.1g045222m.g orange1.1g043915m.g orange1.1g020985m.g orange1.1g042546m.g orange1.1g044471m.g orange1.1g044689m.g orange1.1g045251m.g orange1.1g006591m.g
orange1.1g013052m.g orange1.1g033549m.g orange1.1g048325m.g orange1.1g042058m.g orange1.1g021037m.g orange1.1g043530m.g orange1.1g044058m.g orange1.1g045357m.g orange1.1g001174m.g orange1.1g039469m.g orange1.1g036913m.g orange1.1g041294m.g orange1.1g032249m.g orange1.1g038978m.g orange1.1g043963m.g orange1.1g031724m.g orange1.1g017898m.g orange1.1g023412m.g orange1.1g017122m.g orange1.1g003898m.g orange1.1g041251m.g orange1.1g025742m.g orange1.1g032551m.g orange1.1g006505m.g orange1.1g031851m.g
orange1.1g037352m.g orange1.1g037354m.g orange1.1g020877m.g orange1.1g032267m.g orange1.1g041168m.g orange1.1g013066m.g orange1.1g033497m.g orange1.1g007971m.g orange1.1g004310m.g orange1.1g040791m.g orange1.1g046164m.g orange1.1g042846m.g orange1.1g045963m.g orange1.1g001317m.g orange1.1g037284m.g orange1.1g032476m.g orange1.1g037151m.g orange1.1g041739m.g orange1.1g024303m.g orange1.1g040838m.g orange1.1g044643m.g orange1.1g014892m.g orange1.1g039386m.g orange1.1g005270m.g orange1.1g003939m.g
